Organism: Pseudoalteromonas piratica. Proteins placed by automatic annotation (unreviewed entries).

Member: glucose-1-phosphate adenylyltransferase (EC 2.7.7.27). Genes: glgC (OM33_16330, A0A0A7EJI0)
  alpha-D-glucose 1-phosphate + ATP + H(+) = ADP-alpha-D-glucose + diphosphate [RHEA:12120]
Other members. Genes: glgB (OM33_16315, A0A0A7EJ35)

Pathway: glycogen biosynthesis (glycan biosynthesis) in Pseudoalteromonas piratica.
